Coenzyme F420 biosynthesis in Natrialba magadii ATCC 43099

Class: Cofactor biosynthesis. Proteins placed by automatic annotation (unreviewed entries).

Member: coenzyme F420-0:L-glutamate ligase (EC 6.3.2.31); coenzyme F420-1:gamma-L-glutamate ligase (EC 6.3.2.34). Genes: cofE (Nmag_1581, D3SU99)
  oxidized coenzyme F420-0 + GTP + L-glutamate = oxidized coenzyme F420-1 + GDP + phosphate + H(+) [RHEA:30555]
  oxidized coenzyme F420-1 + GTP + L-glutamate = oxidized coenzyme F420-2 + GDP + phosphate + H(+) [RHEA:30523]
Member: 2-phospho-L-lactate transferase (EC 2.7.8.28). Genes: cofD (Nmag_0613, D3SYT8)
  (2S)-lactyl-2-diphospho-5'-guanosine + 7,8-didemethyl-8-hydroxy-5-deazariboflavin = oxidized coenzyme F420-0 + GMP + H(+) [RHEA:63444]
